One subsystem of EMBL GEMs Methylacidiphilum kamchatkense Kam1, a genome-scale metabolic model of Methylacidiphilum kamchatkense Kam1: 21 reactions and 11 genes.
The model file names no subsystems; reactions are grouped by the subsystem or pathway that their identifiers have in BiGG, VMH, KEGG or MetaCyc, so a group may be only a fragment of its pathway.

1. Murein D,D-endopeptidase (murein5px4p) (periplasm)
   H2O + Two disacharide linked murein units, pentapeptide crosslinked tetrapeptide (A2pm->D-ala) (middle of chain) -> Two linked disacharide pentapeptide and tetrapeptide murein units (uncrosslinked, middle of chain)  (periplasm)

2. Murein L,D-endopeptidase (murein3px3p) (periplasm)
   H2O + Two disacharide linked murein units, tripeptide crosslinked tripeptide (A2pm->A2pm) (middle of chain) -> Two linked disacharide tripeptide murein units (uncrosslinked, middle of chain)  (periplasm)
   Genes: WP_039721339.1 or WP_039721558.1

3. Murein lytic transglycosylase (murein3p3p) (periplasm)
   Two linked disacharide tripeptide murein units (uncrosslinked, middle of chain) -> 2 N-Acetyl-D-glucosamine(anhydrous)N-Acetylmuramyl-tripeptide  (periplasm)
   Genes: WP_079254297.1

4. N-Acetyl-D-glucosamine(anhydrous)N-Acetylmuramyl-tripeptide amidase (periplasm)
   N-Acetyl-D-glucosamine(anhydrous)N-Acetylmuramyl-tripeptide + H2O -> L-alanine-D-glutamate-meso-2,6-diaminoheptanedioate + N-Acetyl-D-glucosamine(anhydrous)N-Acetylmuramic acid  (periplasm)
   Genes: WP_039722226.1

5. Tripeptide (LalaDgluMdap) transport via ABC system (periplasm)
   ATP [cytosol] + H2O [cytosol] + L-alanine-D-glutamate-meso-2,6-diaminoheptanedioate [periplasm] -> L-alanine-D-glutamate-meso-2,6-diaminoheptanedioate [cytosol] + ADP [cytosol] + H+ [cytosol] + Phosphate [cytosol]
   Genes: WP_039721209.1 and WP_039721651.1 and WP_052250471.1 and WP_052250566.1 and WP_052250567.1

6. UDP-N-acetylmuramate:L-alanyl-gamma-D-glutamyl-meso-diaminopimelate ligase
   L-alanine-D-glutamate-meso-2,6-diaminoheptanedioate + ATP + UDP-N-acetylmuramate -> ADP + H+ + Phosphate + UDP-N-acetylmuramoyl-L-alanyl-D-gamma-glutamyl-meso-2,6-diaminopimelate  (cytosol)
   Genes: WP_039720844.1

7. GlcNAc-anhMurNAc transport in via proton symport (periplasm)
   N-Acetyl-D-glucosamine(anhydrous)N-Acetylmuramic acid [periplasm] + H+ [periplasm] -> N-Acetyl-D-glucosamine(anhydrous)N-Acetylmuramic acid [cytosol] + H+ [cytosol]

8. N-Acetyl-D-glucosamine(anhydrous)N-Acetylmuramyl beta -1,4-N-acetylglucosaminidase
   N-Acetyl-D-glucosamine(anhydrous)N-Acetylmuramic acid + H2O -> N-Acetyl-D-glucosamine + 1,6-anhydrous-N-Acetylmuramate  (cytosol)
   Genes: WP_039721914.1

9. N-acetylglucosamine kinase, EC 2.7.1.59
   N-Acetyl-D-glucosamine + ATP -> N-Acetyl-D-glucosamine 6-phosphate + ADP + H+  (cytosol)

10. 1,6-anhydrous-N-Acetylmuramate kinase
   1,6-anhydrous-N-Acetylmuramate + ATP + H2O -> N-acetylmuramate 6-phosphate + ADP + H+  (cytosol)

11. GlcNAc-anhMurNAc tripeptide transport in via proton symport (periplasm)
   N-Acetyl-D-glucosamine(anhydrous)N-Acetylmuramyl-tripeptide [periplasm] + H+ [periplasm] -> N-Acetyl-D-glucosamine(anhydrous)N-Acetylmuramyl-tripeptide [cytosol] + H+ [cytosol]

12. N-Acetyl-D-glucosamine(anhydrous)N-Acetylmuramyl-tripeptide beta -1,4-N-acetylglucosaminidase
   N-Acetyl-D-glucosamine(anhydrous)N-Acetylmuramyl-tripeptide + H2O -> N-Acetyl-D-glucosamine + 1,6-anhydrous-N-Acetylmuramyl-tripeptide  (cytosol)
   Genes: WP_039721914.1

13. Anhydrous-N-Acetylmuramyl-tripeptide amidase
   1,6-anhydrous-N-Acetylmuramyl-tripeptide + H2O -> L-alanine-D-glutamate-meso-2,6-diaminoheptanedioate + 1,6-anhydrous-N-Acetylmuramate  (cytosol)

14. Murein lytic transglycosylase (murein4p4p) (periplasm)
   Two linked disacharide tetrapeptide murein units (uncrosslinked, middle of chain) -> 2 N-Acetyl-D-glucosamine(anhydrous)N-Acetylmuramyl-tetrapeptide  (periplasm)
   Genes: WP_079254297.1

15. N-Acetyl-D-glucosamine(anhydrous)N-Acetylmuramyl-tetrapeptide amidase (periplasm)
   N-Acetyl-D-glucosamine(anhydrous)N-Acetylmuramyl-tetrapeptide + H2O -> L-alanine-D-glutamate-meso-2,6-diaminoheptanedioate-D-alanine + N-Acetyl-D-glucosamine(anhydrous)N-Acetylmuramic acid  (periplasm)
   Genes: WP_039722226.1

16. Tetrapeptide (LalaDgluMdapDala) transport via ABC system (periplasm)
   ATP [cytosol] + H2O [cytosol] + L-alanine-D-glutamate-meso-2,6-diaminoheptanedioate-D-alanine [periplasm] -> L-alanine-D-glutamate-meso-2,6-diaminoheptanedioate-D-alanine [cytosol] + ADP [cytosol] + H+ [cytosol] + Phosphate [cytosol]
   Genes: WP_039721209.1 and WP_039721651.1 and WP_052250471.1 and WP_052250566.1 and WP_052250567.1

17. UDP-N-acetylmuramate:L-alanyl-gamma-D-glutamyl-meso-diaminopimelate-D-alanine ligase
   L-alanine-D-glutamate-meso-2,6-diaminoheptanedioate-D-alanine + ATP + UDP-N-acetylmuramate -> ADP + H+ + Phosphate + UDP-N-acetylmuramoyl-L-alanyl-D-gamma-glutamyl-meso-2,6-diaminopimelate-D-alanine  (cytosol)
   Genes: WP_039720844.1

18. UDP-N-acetylmuramoyl-L-alanyl-D-gamma-glutamyl-meso-2,6-diaminopimelate-D-alanine L,D-carboxypeptidase
   H2O + UDP-N-acetylmuramoyl-L-alanyl-D-gamma-glutamyl-meso-2,6-diaminopimelate-D-alanine -> D-Alanine + UDP-N-acetylmuramoyl-L-alanyl-D-gamma-glutamyl-meso-2,6-diaminopimelate  (cytosol)

19. GlcNAc-anhMurNAc tetrapeptide transport in via proton symport (periplasm)
   N-Acetyl-D-glucosamine(anhydrous)N-Acetylmuramyl-tetrapeptide [periplasm] + H+ [periplasm] -> N-Acetyl-D-glucosamine(anhydrous)N-Acetylmuramyl-tetrapeptide [cytosol] + H+ [cytosol]

20. N-Acetyl-D-glucosamine(anhydrous)N-Acetylmuramyl-tetrapeptide beta -1,4-N-acetylglucosaminidase
   N-Acetyl-D-glucosamine(anhydrous)N-Acetylmuramyl-tetrapeptide + H2O -> N-Acetyl-D-glucosamine + 1,6-anhydrous-N-Acetylmuramyl-tetrapeptide  (cytosol)
   Genes: WP_039721914.1

21. Anhydrous-N-Acetylmuramyl-tetrapeptide amidase
   1,6-anhydrous-N-Acetylmuramyl-tetrapeptide + H2O -> L-alanine-D-glutamate-meso-2,6-diaminoheptanedioate-D-alanine + 1,6-anhydrous-N-Acetylmuramate  (cytosol)

Subsystem: Murein Recycling